# Neuroactive ligand-receptor interaction - Styela clava (leathery sea squirt)
KEGG pathway sclv04080
Organism: Styela clava (leathery sea squirt) (Eukaryotes > Animals > other Chordates > Tunicates)
Projected from a reference pathway through KEGG orthologs, so not all of it need apply to this organism.
Class: Environmental Information Processing > Signaling molecules and interaction

## Interactions and regulation (reference wiring, genes placed by orthology)
Acetylcholine activates 120327050 [CHRM1] group (120327050 [CHRM1], 120326098 [CHRM3], 120335416 [CHRM3], 120336379 [CHRM3], 120338094 [CHRM3]).
L-Adrenaline/L-Noradrenaline activates 120338941 [ADRB1]/120344506 [ADRB1].
Dopamine activates 120328331 [DRD2].
Anandamide/2-Arachidonoylglycerol activates 120331389 [CNR1].
120347970 [CRH] activates 120332473 [CRHR2].
4-Aminobutanoate activates 120329327 [GABRA]/120329325 [GABRB]/120334885 [GABRR].
Acetylcholine activates 120342171 [CHRNA1] group (120342171 [CHRNA1], 120342789 [CHRNA6], 120335477 [CHRNA9], 120348676 [CHRNA10], 120346441 [CHRNB1], 120329027 [CHRNB2], 120330288 [CHRNB3], 120345834 [CHRND]).
Serotonin activates 120348683 [HTR1]/120327692 [HTR2].
Histamine activates 120337328 [HRH2].
120338380 [NMU] activates 120328804 [NMUR1] group (120328804 [NMUR1], 120329874 [NMUR1], 120342676 [NMUR1], 120344731 [NMUR1], 120345075 [NMUR1]).
L-Glutamate activates 120326272 [GRIA3] group (120326272 [GRIA3], 120328869 [GRID1], 120345925 [GRID1], 120347453 [GRID1]).
L-Aspartate activates 120326272 [GRIA3] group.
L-Cysteate activates 120326272 [GRIA3] group.
L-Homocysteic acid activates 120326272 [GRIA3] group.
120326474 [GPHA2]/120326698 [GPHB5] activates 120334534 [TSHR].
Melatonin activates 120346630 [GPR50].
Glycine activates 120340531 [GLRA2].
beta-Alanine activates 120340531 [GLRA2].
Taurine activates 120340531 [GLRA2].
Morphine activates 120343338 [OPRK1] group (120343338 [OPRK1], 120326677 [OPRM1], 120342302 [OPRM1], 120345037 [OPRM1]).
Endomorphin-1/Endomorphin-2 activates 120343338 [OPRK1] group.
Prostaglandin E2 activates 120345110 [PTGER3] group (120345110 [PTGER3], 120325393 [PTGER4], 120344363 [PTGER4], 120344366 [PTGER4]).
Sphingosine 1-phosphate/Sphinganine 1-phosphate activates 120327779 [S1PR1]/120329474 [S1PR1].
L-Glutamate/L-Aspartate/L-Cysteate activates 120337611 [GRM7].
Triiodothyronine/Thyroxine activates 120330843 [THRB].
120333745 [GAL] activates 120332939 [GALR1].
Progesterone activates 120332480 [PGRMC1_2].
Progesterone activates 120332480 [PGRMC1_2].

## Genes
120327050: muscarinic acetylcholine receptor M2-like [K04129]
120326098: muscarinic acetylcholine receptor M1-like [K04131]
120335416: muscarinic acetylcholine receptor M2-like isoform X1 [K04131]
120336379: muscarinic acetylcholine receptor M3-like [K04131]
120338094: uncharacterized protein LOC120338094 [K04131]
120338941: D(1B) dopamine receptor-like [K04141]
120344506: octopamine receptor Oamb-like isoform X1 [K04141]
120328331: uncharacterized protein LOC120328331 [K04145]
120337328: alpha-2A adrenergic receptor-like [K04150]
120348683: 5-hydroxytryptamine receptor 2B-like isoform X1 [K04153]
120327692: uncharacterized protein LOC120327692 [K04157]
120326265: complement C3-like [K03990]
120333779: complement C3-like [K03990]
120344170: A.superbus venom factor 1-like [K03990]
120345662: complement C3-like [K03990]
120341285: cholecystokinin receptor type A-like isoform X1 [K04194]
120342349: cholecystokinin receptor type A-like [K04194]
120333745: uncharacterized protein LOC120333745 [K05244]
120332939: galanin receptor type 1-like [K04230]
120328805: growth hormone secretagogue receptor type 1-like isoform X1 [K04284]
120329818: growth hormone secretagogue receptor type 1-like [K04284]
120332611: neuropeptide receptor 15-like [K04284]
120332863: 5-hydroxytryptamine receptor 1-like isoform X1 [K04284]
120332938: neuropeptide Y receptor type 1-like [K04284]
120333215: 5-hydroxytryptamine receptor 1-like [K04284]
120333253: rhodopsin, GQ-coupled-like [K04284]
120342527: probable G-protein coupled receptor 19 [K04284]
120343111: growth hormone secretagogue receptor type 1-like [K04284]
120343425: growth hormone secretagogue receptor type 1-like isoform X1 [K04284]
120344557: growth hormone secretagogue receptor type 1-like [K04284]
120344953: growth hormone secretagogue receptor type 1-like isoform X1 [K04284]
120347179: growth hormone secretagogue receptor type 1-like [K04284]
120336205: melanocortin receptor 4-like [K04202]
120338380: uncharacterized protein LOC120338380 [K05249]
120328804: galanin receptor 2a-like [K05052]
120329874: rhodopsin-like [K05052]
120342676: growth hormone secretagogue receptor type 1-like [K05052]
120344731: neuropeptide SIFamide receptor-like isoform X1 [K05052]
120345075: growth hormone secretagogue receptor type 1-like isoform X1 [K05052]
120343338: delta-type opioid receptor-like [K04214]
120326677: mu-type opioid receptor-like [K04215]
120342302: mu-type opioid receptor-like [K04215]
120345037: kappa-type opioid receptor-like [K04215]
120347175: QRFP-like peptide receptor [K08378]
120330311: oxytocin receptor-like isoform X1 [K04229]
120329476: neuropeptide Y receptor type 1-like isoform X1 [K04218]
120329896: rhodopsin, GQ-coupled-like [K04218]
120329995: uncharacterized protein LOC120329995 isoform X1 [K04218]
120331490: somatostatin receptor type 5-like isoform X1 [K04218]
120334247: somatostatin receptor type 4-like [K04218]
120335833: somatostatin receptor type 5-like [K04218]
120336110: somatostatin receptor type 5-like [K04218]
120336111: somatostatin receptor type 5-like [K04218]
120336221: uncharacterized protein LOC120336221 isoform X1 [K04218]
120336311: C-X-C chemokine receptor type 4-like [K04218]
120336584: free fatty acid receptor 3-like [K04218]
120336877: platelet-activating factor receptor-like [K04218]
120338982: galanin receptor type 1-like [K04218]
120340119: allatostatin-A receptor-like isoform X1 [K04218]
120344473: somatostatin receptor type 2-like [K04218]
120346663: somatostatin receptor type 2-like isoform X1 [K04218]
120346796: somatostatin receptor type 2-like [K04218]
120347760: somatostatin receptor type 2-like [K04218]
120347927: neuropeptides B/W receptor type 2-like [K04218]
120334979: neuropeptides B/W receptor type 1-like [K04221]
120342462: growth hormone secretagogue receptor type 1-like [K04221]
120329399: plasminogen-like [K01315; EC 3.4.21.7]
120329400: plasminogen-like isoform X1 [K01315; EC 3.4.21.7]
120336240: uncharacterized protein LOC120336240 [K01315; EC 3.4.21.7]
120342248: plasminogen-like [K01315; EC 3.4.21.7]
120342249: trypsin-1-like [K01315; EC 3.4.21.7]
120346672: plasminogen-like [K01315; EC 3.4.21.7]
120333127: trypsin alpha-3-like [K01312; EC 3.4.21.4]
120333128: trypsin-like [K01312; EC 3.4.21.4]
120335348: serine protease hepsin-like [K01312; EC 3.4.21.4]
120341886: trypsin-3-like [K01312; EC 3.4.21.4]
120345738: LOW QUALITY PROTEIN: trypsin alpha-3-like [K01312; EC 3.4.21.4]
120346301: trypsin alpha-3-like [K01312; EC 3.4.21.4]
120346416: trypsin alpha-3-like [K01312; EC 3.4.21.4]
120346639: trypsin alpha-3-like [K01312; EC 3.4.21.4]
120347872: trypsin I-P1-like [K01312; EC 3.4.21.4]
120332025: G-protein coupled receptor GRL101-like [K04248]
120326474: thyrostimulin alpha-2 subunit-like [K25483]
120326698: uncharacterized protein LOC120326698 [K25484]
120334534: thyrotropin receptor-like [K04249]
120345110: prostaglandin E2 receptor EP3 subtype-like isoform X1 [K04260]
120325393: prostaglandin E2 receptor EP4 subtype-like [K04261]
120344363: prostaglandin E2 receptor EP4 subtype-like [K04261]
120344366: thromboxane A2 receptor-like [K04261]
120331389: cannabinoid receptor type 1B-like [K04277]
120332499: gonadotropin-releasing hormone receptor-like [K04280]
120340348: gonadotropin-releasing hormone receptor-like isoform X1 [K04280]
120340967: gonadotropin-releasing hormone receptor-like [K04280]
120346630: melatonin receptor type 1C-like isoform X1 [K04287]
120327779: sphingosine 1-phosphate receptor 5-like [K04288]
120329474: sphingosine 1-phosphate receptor 3-like [K04288]
120338026: uncharacterized protein LOC120338026 [K04306]
120346000: G-protein coupled receptor GRL101-like [K04307]
120347970: uncharacterized protein LOC120347970 [K05256]
120332473: corticotropin-releasing factor receptor 2-like isoform X1 [K04579]
120335611: glucagon-like peptide 1 receptor isoform X1 [K04580]
120348195: parathyroid hormone 2 receptor-like isoform X1 [K04585]
120337611: metabotropic glutamate receptor 7-like isoform X1 [K04609]
120329327: gamma-aminobutyric acid receptor subunit alpha-2-like [K05175]
120329325: gamma-aminobutyric acid receptor subunit beta-3-like [K05181]
120334885: gamma-aminobutyric acid receptor subunit rho-2-like isoform X1 [K05190]
120342171: acetylcholine receptor subunit alpha-1-A-like [K04803]
120342789: neuronal acetylcholine receptor subunit alpha-3-like isoform X1 [K04808]
120335477: neuronal acetylcholine receptor subunit alpha-9-like isoform X1 [K04810]
120348676: uncharacterized protein LOC120348676 [K04811]
120346441: acetylcholine receptor subunit beta-like [K04812]
120329027: acetylcholine receptor subunit beta-like [K04813]
120330288: neuronal acetylcholine receptor subunit beta-3-like [K04814]
120345834: acetylcholine receptor subunit beta-like [K04816]
120326272: glutamate receptor 3-like [K05199]
120328869: glutamate receptor ionotropic, delta-1-like isoform X1 [K05206]
120345925: glutamate receptor ionotropic, kainate 1-like [K05206]
120347453: glutamate receptor ionotropic, delta-1-like isoform X1 [K05206]
120340531: glycine receptor subunit alpha-2-like isoform X1 [K05194]
120330843: uncharacterized protein LOC120330843 [K08362]
120332480: membrane-associated progesterone receptor component 1-like [K17278]

## Compounds on the reference map, across all species
ATP; ADP; UDP; L-Glutamate; Glycine; L-Aspartate; UTP; beta-Alanine; Adenosine; Taurine; 4-Aminobutanoate; Histamine; Tryptamine; Progesterone; Tyramine; L-Cysteate; L-Noradrenaline; Prostaglandin E2; Prostaglandin F2alpha; 1-Acyl-sn-glycerol 3-phosphate; Prostaglandin D2; Cortisol; Serotonin; L-Adrenaline; Sphinganine 1-phosphate; Prostaglandin I2; Morphine; Melatonin; Thyroxine; Acetylcholine; Leukotriene B4; Leukotriene C4; Thromboxane A2; Triiodothyronine; Dopamine; Octopamine; 2-Acetyl-1-alkyl-sn-glycero-3-phosphocholine; Porphyrin; Leukotriene D4; Leukotriene E4; Sphingosine 1-phosphate; Lipoxin A4; Calcitonin; Anandamide; N-Acetylaspartylglutamate; N-Arachidonyldopamine; N-Oleoyldopamine; 2-Arachidonoylglycerol; Endomorphin-1; Endomorphin-2; Bombesin; L-Homocysteic acid; Palmitoylethanolamide
